Protoheme biosynthesis in Paraburkholderia bryophila

Class: Porphyrin-containing compound metabolism. Proteins placed by automatic annotation (unreviewed entries).

Sub-pathway: protoheme from protoporphyrin-IX
Step 1 of 1: protoporphyrin ferrochelatase (EC 4.98.1.1); coproporphyrin ferrochelatase (EC 4.99.1.9). Genes: hemH (GGD40_001990, A0A7Y9WCP7)
  heme b + 2 H(+) = protoporphyrin IX + Fe(2+) [RHEA:22584]
  Fe-coproporphyrin III + 2 H(+) = coproporphyrin III + Fe(2+) [RHEA:49572]

Not placed at a step:
Other members. Genes: GGD40_001626 (A0A7Z0B7B4)
